APLP2
Organism: Macaca mulatta

Ligands in cell-cell communication lists:
APP (Amyloid-beta precursor protein (Fragment)): listed by ConnectomeDB2025; inferred from the human pair; PMID 19126676